A KEGG organism pathway
Organism: Pseudomonas siliginis (Prokaryotes > Bacteria > other Gammaproteobacteria > Pseudomonas)
Projected from a reference pathway through KEGG orthologs, so not all of it need apply to this organism.
Only part of this genome's gene assignments is listed here.

Reactions
- Geranoyl-CoA => 3-(4-Methylpent-3-en-1-yl)pent-2-enedioyl-CoA. ATP + Geranoyl-CoA + HCO3- <=> ADP + Orthophosphate + 3-(4-Methylpent-3-en-1-yl)pent-2-enedioyl-CoA (R03494, EC 6.4.1.5). Catalysed by geranyl-CoA carboxylase alpha subunit: NF676_18785; geranyl-CoA carboxylase beta subunit: atuC (NF676_18770).
- 7-Methyl-3-oxo-6-octenoyl-CoA => 5-Methylhex-4-enoyl-CoA. 7-Methyl-3-oxo-6-octenoyl-CoA + CoA <=> 5-Methylhex-4-enoyl-CoA + Acetyl-CoA (R08091, EC 2.3.1.16). Catalysed by acetyl-CoA acyltransferase: fadA (NF676_18470), NF676_19455.
- (2E)-5-Methylhexa-2,4-dienoyl-CoA => 3-Hydroxy-5-methylhex-4-enoyl-CoA. (2E)-5-Methylhexa-2,4-dienoyl-CoA + H2O <=> 3-Hydroxy-5-methylhex-4-enoyl-CoA (R08093, EC 4.2.1.17). Catalysed by 3-hydroxyacyl-CoA dehydrogenase / enoyl-CoA hydratase / 3-hydroxybutyryl-CoA epimerase: NF676_09360; 3-hydroxyacyl-CoA dehydrogenase / enoyl-CoA hydratase / 3-hydroxybutyryl-CoA epimerase / enoyl-CoA isomerase: fadB (NF676_18475).
- 3-Hydroxy-5-methylhex-4-enoyl-CoA => 5-Methyl-3-oxo-4-hexenoyl-CoA. 3-Hydroxy-5-methylhex-4-enoyl-CoA + NAD+ <=> 5-Methyl-3-oxo-4-hexenoyl-CoA + NADH + H+ (R08094, EC 1.1.1.35). Catalysed by 3-hydroxyacyl-CoA dehydrogenase / enoyl-CoA hydratase / 3-hydroxybutyryl-CoA epimerase: NF676_09360; 3-hydroxyacyl-CoA dehydrogenase / enoyl-CoA hydratase / 3-hydroxybutyryl-CoA epimerase / enoyl-CoA isomerase: fadB.
- 5-Methyl-3-oxo-4-hexenoyl-CoA => 3-Methylcrotonyl-CoA. 5-Methyl-3-oxo-4-hexenoyl-CoA + CoA <=> 3-Methylcrotonyl-CoA + Acetyl-CoA (R08095, EC 2.3.1.16). Catalysed by acetyl-CoA acyltransferase: fadA, NF676_19455.
- cis-2-Methyl-5-isopropylhexa-2,5-dienoyl-CoA => 3-Hydroxy-2,6-dimethyl-5-methylene-heptanoyl-CoA. cis-2-Methyl-5-isopropylhexa-2,5-dienoyl-CoA + H2O <=> 3-Hydroxy-2,6-dimethyl-5-methylene-heptanoyl-CoA (R06411, EC 4.2.1.17). Catalysed by 3-hydroxyacyl-CoA dehydrogenase / enoyl-CoA hydratase / 3-hydroxybutyryl-CoA epimerase: NF676_09360; 3-hydroxyacyl-CoA dehydrogenase / enoyl-CoA hydratase / 3-hydroxybutyryl-CoA epimerase / enoyl-CoA isomerase: fadB.
- trans-2-Methyl-5-isopropylhexa-2,5-dienoyl-CoA => 3-Hydroxy-2,6-dimethyl-5-methylene-heptanoyl-CoA. trans-2-Methyl-5-isopropylhexa-2,5-dienoyl-CoA + H2O <=> 3-Hydroxy-2,6-dimethyl-5-methylene-heptanoyl-CoA (R06412, EC 4.2.1.17). Catalysed by 3-hydroxyacyl-CoA dehydrogenase / enoyl-CoA hydratase / 3-hydroxybutyryl-CoA epimerase: NF676_09360; 3-hydroxyacyl-CoA dehydrogenase / enoyl-CoA hydratase / 3-hydroxybutyryl-CoA epimerase / enoyl-CoA isomerase: fadB.
- Citronellyl-CoA => Geranoyl-CoA. Citronellyl-CoA + Acceptor <=> Geranoyl-CoA + Reduced acceptor (R08089, EC 1.3.99.-). Catalysed by citronellyl-CoA dehydrogenase: atuD (NF676_18775).

Name of this pathway: Pinene, camphor and geraniol degradation - Pseudomonas siliginis
KEGG pathway psii00907
Class: Metabolism > Metabolism of terpenoids and polyketides
